4 hydroxyphenylacetate catabolism in Streptomyces leeuwenhoekii C34 DSM 42122 NRRL B 24963
Subsystem of EMBL GEMs Streptomyces leeuwenhoekii C34 DSM 42122 NRRL B 24963, a genome-scale metabolic model of Streptomyces leeuwenhoekii C34 DSM 42122 NRRL B 24963. It holds 4 reactions and 3 genes.
The model file names no subsystems; reactions are grouped by the subsystem or pathway that their identifiers have in BiGG, VMH, KEGG or MetaCyc, so a group may be only a fragment of its pathway.

- H+ + NADH + O2 + 4-Hydroxyphenylacetate → H2O + NAD+ + 3-4-Dihydroxyphenylacetate in the cytosol. 4 hydroxyphenylacetate 3 monooxygenase nadh (EC 1.14.14.9), encoded by WP_078648273.1.
- O2 + 3-4-Dihydroxyphenylacetate → H+ + 2-Hydroxy-5-carboxymethylmuconate-Semialdehyde in the cytosol. 3 4 dihydroxyphenylacetate 2 3 dioxygenase (EC 1.13.11.15), no gene assigned.
- H2O + NAD+ + 2-Hydroxy-5-carboxymethylmuconate-Semialdehyde → 2 H+ + NADH + 5-Carboxymethyl-2-hydroxymuconate in the cytosol. 4 carboxy 2 hydroxymuconate 6 semialdehyde dehydrogenase (EC 1.2.1.60), encoded by WP_029382643.1.
- H+ + 5-Carboxy-2-oxohept-3-enedioate → CO2 + 2-Hydroxyhepta-2-4-dienedioate in the cytosol. 5 carboxy 2 oxohept 3 enedioate decarboxylation, encoded by WP_029382444.1.

Genes: WP_029382643.1, WP_078648273.1, WP_029382444.1